L-alanine degradation via dehydrogenase pathway in Loigolactobacillus rennini DSM 20253

Class: Amino-acid degradation. Proteins placed by automatic annotation (unreviewed entries).

Sub-pathway: NH(3) and pyruvate from L-alanine
Step 1 of 1: alanine dehydrogenase (EC 1.4.1.1). Genes: FC24_GL001744 (A0A0R2D7K2)
  L-alanine + NAD(+) + H2O = pyruvate + NH4(+) + NADH + H(+) [RHEA:18405]
